Protein sumoylation in Pseudovirgaria hyperparasitica

Class: Protein modification. Proteins placed by automatic annotation (unreviewed entries).

Other members. Genes: EJ05DRAFT_478673 (A0A6A6VZN8), EJ05DRAFT_502543 (A0A6A6W1R0), EJ05DRAFT_507262 (A0A6A6WJP7)
